AGORA2 Lachnospiraceae nov ERR1022341: Pyrimidine synthesis
Organism: Lachnospiraceae nov ERR1022341
12 reactions and 20 genes.
Reactions are grouped by the subsystem they have in other AGORA2 strains.

reaction | equation | compartment | EC | gene rule | PMID
Carbamoyl-Phosphate Synthase (Glutamine-Hydrolysing) | 2 ATP + L-glutamine + H2O + Bicarbonate -> 2 ADP + Carbamoyl phosphate + L-glutamate + 2 H+ + phosphate | cytoplasm | 6.3.5.5 | ERR1022341.contigs.RAST.CDS.1497 and ERR1022341.contigs.RAST.CDS.1498 | -
aspartate carbamoyltransferase | L-aspartate + Carbamoyl phosphate -> N-Carbamoyl-L-aspartate + H+ + phosphate | cytoplasm | 2.1.3.2 | ERR1022341.contigs.RAST.CDS.2682 or ERR1022341.contigs.RAST.CDS.2681 | -
Dihydroorotase | (S)-dihydroorotate + H2O <-> N-Carbamoyl-L-aspartate + H+ | cytoplasm | 3.5.2.3 | ERR1022341.contigs.RAST.CDS.589 | -
CTP Synthase (Glutamine) | ATP + L-glutamine + H2O + UTP -> ADP + CTP + L-glutamate + 2 H+ + phosphate | cytoplasm | 6.3.4.2 | ERR1022341.contigs.RAST.CDS.524 | -
dihydoorotic acid dehydrogenase (quinone8) | (S)-dihydroorotate + Ubiquinone-8 -> Orotate + Ubiquinol-8 | cytoplasm | 1.3.5.2 | ERR1022341.contigs.RAST.CDS.587 and ERR1022341.contigs.RAST.CDS.588 | -
Orotidine-5-phosphate pyrophosphate phosphoribosyltransferase | Orotate + 5-Phospho-alpha-D-ribose 1-diphosphate -> Orotidine 5-phosphate + Diphosphate | cytoplasm | 2.4.2.10 | ERR1022341.contigs.RAST.CDS.1563 | -
Orotidine-5-Phosphate Decarboxylase | H+ + Orotidine 5-phosphate -> CO2 + UMP | cytoplasm | 4.1.1.23 | ERR1022341.contigs.RAST.CDS.1466 | -
dihydroorotic acid (menaquinone-8) | (S)-dihydroorotate + Menaquinone 8 -> Menaquinol 8 + Orotate | cytoplasm | 1.3.5.2 | ERR1022341.contigs.RAST.CDS.587 and ERR1022341.contigs.RAST.CDS.588 | -
Uridine Kinase (ATP:Uridine) | ATP + Uridine -> ADP + H+ + UMP | cytoplasm | 2.7.1.213, 2.7.1.48 | ERR1022341.contigs.RAST.CDS.1170 or ERR1022341.contigs.RAST.CDS.322 | -
uridine kinase (GTP:Uridine) | GTP + Uridine -> GDP + H+ + UMP | cytoplasm | 2.7.1.48 | ERR1022341.contigs.RAST.CDS.1170 or ERR1022341.contigs.RAST.CDS.322 | -
uridine kinase (ITP:Uridine) | ITP(3-) + Uridine -> H+ + IDP(3-) + UMP | cytoplasm | 2.7.1.48 | ERR1022341.contigs.RAST.CDS.1170 or ERR1022341.contigs.RAST.CDS.322 | -
yUMP synthetase | alpha-D-Ribose 5-phosphate + uracil <-> H2O + Pseudouridine 5-phosphate | cytoplasm | 4.2.1.70 | ((ERR1022341.contigs.RAST.CDS.1918 or ERR1022341.contigs.RAST.CDS.3385) and ERR1022341.contigs.RAST.CDS.1472) or unknown genes and ERR1022341.contigs.RAST.CDS.1349 and (ERR1022341.contigs.RAST.CDS.849 or ERR1022341.contigs.RAST.CDS.2752 or ERR1022341.contigs.RAST.CDS.2109) and ERR1022341.contigs.RAST.CDS.1347 and unknown gene) | -